Organism: Nannospalax galili. Proteins placed by automatic annotation (unreviewed entries).

Sub-pathway: thiamine diphosphate from thiamine
Step 1 of 1. Genes: Tpk1 (A0A8C6QPF7)
  thiamine + UTP = thiamine diphosphate + UMP + H(+) [RHEA:79423]

Not placed at a step:
Other members. Genes: Tpk1 (A0A8C6QMD4)

Pathway: thiamine diphosphate biosynthesis (cofactor biosynthesis) in Nannospalax galili.
